A KEGG organism pathway
Organism: Leifsonia shinshuensis (Prokaryotes > Bacteria > Actinomycetota > Leifsonia)
The steps and any description are KEGG's general ones. This genome's genes are matched to them by orthology.
Only part of this genome's gene assignments is listed here.

Reactions
- L-Leucine <=> 4-Methyl-2-oxopentanoate. L-Leucine + 2-Oxoglutarate <=> 4-Methyl-2-oxopentanoate + L-Glutamate (R01090, EC 2.6.1.42). Catalysed by branched-chain amino acid aminotransferase: F1C12_05125.
- 4-Methyl-2-oxopentanoate + Thiamin diphosphate => 3-Methyl-1-hydroxybutyl-ThPP. 4-Methyl-2-oxopentanoate + Thiamin diphosphate <=> 3-Methyl-1-hydroxybutyl-ThPP + CO2 (R07601, EC 1.2.4.4). Catalysed by 2-oxoisovalerate dehydrogenase E1 component subunit alpha: pdhA (F1C12_05945), F1C12_14680, F1C12_20625; 2-oxoisovalerate dehydrogenase E1 component subunit beta: F1C12_05940, F1C12_14685, F1C12_20630.
- 3-Methyl-1-hydroxybutyl-ThPP + Enzyme N6-(lipoyl)lysine <=> [Dihydrolipoyllysine-residue (2-methylpropanoyl)transferase] S-(3-methylbutanoyl)dihydrolipoyllysine + Thiamin diphosphate (R07602, EC 1.2.4.4). Catalysed by 2-oxoisovalerate dehydrogenase E1 component subunit alpha: pdhA, F1C12_14680, F1C12_20625; 2-oxoisovalerate dehydrogenase E1 component subunit beta: F1C12_05940, F1C12_14685, F1C12_20630.
- [Dihydrolipoyllysine-residue (2-methylpropanoyl)transferase] S-(3-methylbutanoyl)dihydrolipoyllysine => 3-Methylbutanoyl-CoA + Enzyme N6-(dihydrolipoyl)lysine. 3-Methylbutanoyl-CoA + Enzyme N6-(dihydrolipoyl)lysine <=> CoA + [Dihydrolipoyllysine-residue (2-methylpropanoyl)transferase] S-(3-methylbutanoyl)dihydrolipoyllysine (R04097, EC 2.3.1.168). Catalysed by 2-oxoisovalerate dehydrogenase E2 component (dihydrolipoyl transacylase): F1C12_05935, F1C12_14690, F1C12_20635.
- Enzyme N6-(dihydrolipoyl)lysine => Enzyme N6-(lipoyl)lysine. Enzyme N6-(dihydrolipoyl)lysine + NAD+ <=> Enzyme N6-(lipoyl)lysine + NADH + H+ (R07618, EC 1.8.1.4). Catalysed by dihydrolipoyl dehydrogenase: lpdA (F1C12_01735).
- 3-Methylcrotonyl-CoA => 3-Methylglutaconyl-CoA. ATP + 3-Methylcrotonyl-CoA + HCO3- <=> ADP + Orthophosphate + 3-Methylglutaconyl-CoA (R04138, EC 6.4.1.4). Catalysed by 3-methylcrotonyl-CoA carboxylase beta subunit: F1C12_00815.
- Propanoyl-CoA => (S)-Methylmalonyl-CoA. ATP + Propanoyl-CoA + HCO3- <=> ADP + Orthophosphate + (S)-Methylmalonyl-CoA (R01859, EC 6.4.1.3). Catalysed by propionyl-CoA carboxylase beta subunit: F1C12_08160; acetyl-CoA/propionyl-CoA/long-chain acyl-CoA carboxylase, biotin carboxylase, biotin carboxyl carrier protein: F1C12_00820, F1C12_08195.
- L-Leucine <=> 4-Methyl-2-oxopentanoate. L-Leucine + H2O + NAD+ <=> 4-Methyl-2-oxopentanoate + Ammonia + NADH + H+ (R01088, EC 1.4.1.9). Catalysed by leucine dehydrogenase: F1C12_19870.
- 3-Methyl-2-oxobutanoic acid + Thiamin diphosphate => 2-Methyl-1-hydroxypropyl-ThPP. 3-Methyl-2-oxobutanoic acid + Thiamin diphosphate <=> 2-Methyl-1-hydroxypropyl-ThPP + CO2 (R07599, EC 1.2.4.4). Catalysed by 2-oxoisovalerate dehydrogenase E1 component subunit alpha: pdhA, F1C12_14680, F1C12_20625; 2-oxoisovalerate dehydrogenase E1 component subunit beta: F1C12_05940, F1C12_14685, F1C12_20630.
- 2-Methyl-1-hydroxypropyl-ThPP + Enzyme N6-(lipoyl)lysine <=> [Dihydrolipoyllysine-residue (2-methylpropanoyl)transferase] S-(2-methylpropanoyl)dihydrolipoyllysine + Thiamin diphosphate (R07600, EC 1.2.4.4). Catalysed by 2-oxoisovalerate dehydrogenase E1 component subunit alpha: pdhA, F1C12_14680, F1C12_20625; 2-oxoisovalerate dehydrogenase E1 component subunit beta: F1C12_05940, F1C12_14685, F1C12_20630.
- (S)-3-Methyl-2-oxopentanoic acid + Thiamin diphosphate => 2-Methyl-1-hydroxybutyl-ThPP. (S)-3-Methyl-2-oxopentanoic acid + Thiamin diphosphate <=> 2-Methyl-1-hydroxybutyl-ThPP + CO2 (R07603, EC 1.2.4.4). Catalysed by 2-oxoisovalerate dehydrogenase E1 component subunit alpha: pdhA, F1C12_14680, F1C12_20625; 2-oxoisovalerate dehydrogenase E1 component subunit beta: F1C12_05940, F1C12_14685, F1C12_20630.
- Enzyme N6-(lipoyl)lysine + 2-Methyl-1-hydroxybutyl-ThPP => [Dihydrolipoyllysine-residue (2-methylpropanoyl)transferase] S-(2-methylbutanoyl)dihydrolipoyllysine + Thiamin diphosphate. 2-Methyl-1-hydroxybutyl-ThPP + Enzyme N6-(lipoyl)lysine <=> [Dihydrolipoyllysine-residue (2-methylpropanoyl)transferase] S-(2-methylbutanoyl)dihydrolipoyllysine + Thiamin diphosphate (R07604, EC 1.2.4.4). Catalysed by 2-oxoisovalerate dehydrogenase E1 component subunit alpha: pdhA, F1C12_14680, F1C12_20625; 2-oxoisovalerate dehydrogenase E1 component subunit beta: F1C12_05940, F1C12_14685, F1C12_20630.
- [Dihydrolipoyllysine-residue (2-methylpropanoyl)transferase] S-(2-methylbutanoyl)dihydrolipoyllysine => (S)-2-Methylbutanoyl-CoA + Enzyme N6-(dihydrolipoyl)lysine. (S)-2-Methylbutanoyl-CoA + Enzyme N6-(dihydrolipoyl)lysine <=> CoA + [Dihydrolipoyllysine-residue (2-methylpropanoyl)transferase] S-(2-methylbutanoyl)dihydrolipoyllysine (R03174, EC 2.3.1.168). Catalysed by 2-oxoisovalerate dehydrogenase E2 component (dihydrolipoyl transacylase): F1C12_05935, F1C12_14690, F1C12_20635.
- (S)-2-Methylbutanoyl-CoA => 2-Methylbut-2-enoyl-CoA. (S)-2-Methylbutanoyl-CoA + Acceptor <=> 2-Methylbut-2-enoyl-CoA + Reduced acceptor (R03172, EC 1.3.8.5). Catalysed by short-chain 2-methylacyl-CoA dehydrogenase: F1C12_00825.
- 2-Methylbut-2-enoyl-CoA => (2S,3S)-3-Hydroxy-2-methylbutanoyl-CoA. (2S,3S)-3-Hydroxy-2-methylbutanoyl-CoA <=> 2-Methylbut-2-enoyl-CoA + H2O (R04204, EC 4.2.1.17). Catalysed by enoyl-CoA hydratase: F1C12_06695.
- 2-Methylacetoacetyl-CoA => Propanoyl-CoA + Acetyl-CoA. Propanoyl-CoA + Acetyl-CoA <=> CoA + 2-Methylacetoacetyl-CoA (R00927, EC 2.3.1.16). Catalysed by acetyl-CoA acyltransferase: F1C12_01885, F1C12_08440.
- Acetyl-CoA <=> Acetoacetyl-CoA. 2 Acetyl-CoA <=> CoA + Acetoacetyl-CoA (R00238, EC 2.3.1.16, 2.3.1.9). Catalysed by acetyl-CoA C-acetyltransferase: F1C12_11435, F1C12_13685, F1C12_19105; acetyl-CoA acyltransferase: F1C12_01885, F1C12_08440.
- [Dihydrolipoyllysine-residue (2-methylpropanoyl)transferase] S-(2-methylpropanoyl)dihydrolipoyllysine => 2-Methylpropanoyl-CoA + Enzyme N6-(dihydrolipoyl)lysine. 2-Methylpropanoyl-CoA + Enzyme N6-(dihydrolipoyl)lysine <=> CoA + [Dihydrolipoyllysine-residue (2-methylpropanoyl)transferase] S-(2-methylpropanoyl)dihydrolipoyllysine (R02662, EC 2.3.1.168). Catalysed by 2-oxoisovalerate dehydrogenase E2 component (dihydrolipoyl transacylase): F1C12_05935, F1C12_14690, F1C12_20635.
- 2-Methylpropanoyl-CoA => 2-Methylprop-2-enoyl-CoA. 2-Methylpropanoyl-CoA + Acceptor <=> 2-Methylprop-2-enoyl-CoA + Reduced acceptor (R02661, EC 1.3.8.5). Catalysed by short-chain 2-methylacyl-CoA dehydrogenase: F1C12_00825.
- 2-Methylprop-2-enoyl-CoA => (S)-3-Hydroxyisobutyryl-CoA. 2-Methylprop-2-enoyl-CoA + H2O <=> (S)-3-Hydroxyisobutyryl-CoA (R04224, EC 4.2.1.17). Catalysed by enoyl-CoA hydratase: F1C12_06695.
- (S)-3-Hydroxyisobutyrate <=> (S)-Methylmalonate semialdehyde. (S)-3-Hydroxyisobutyrate + NAD+ <=> (S)-Methylmalonate semialdehyde + NADH + H+ (R05066, EC 1.1.1.31). Catalysed by 3-hydroxyisobutyrate dehydrogenase: F1C12_05320.
- (S)-Methylmalonate semialdehyde => Methylmalonate. (S)-Methylmalonate semialdehyde + NAD+ + H2O <=> Methylmalonate + NADH + H+ (R03869, EC 1.2.1.3). Catalysed by aldehyde dehydrogenase (NAD+): F1C12_06055, F1C12_06295.
- 3-Methylcrotonyl-CoA <=> 3-Hydroxyisovaleryl-CoA. 3-Hydroxyisovaleryl-CoA <=> 3-Methylcrotonyl-CoA + H2O (R04137, EC 4.2.1.17). Catalysed by enoyl-CoA hydratase: F1C12_06695.
- Acetoacetate <=> Acetoacetyl-CoA. Succinyl-CoA + Acetoacetate <=> Succinate + Acetoacetyl-CoA (R00410, EC 2.8.3.5). Catalysed by 3-oxoacid CoA-transferase subunit A: F1C12_00830, F1C12_10685, F1C12_11445; 3-oxoacid CoA-transferase subunit B: F1C12_00835, F1C12_10690, F1C12_11440.
- L-Valine <=> 3-Methyl-2-oxobutanoic acid. L-Valine + 2-Oxoglutarate <=> 3-Methyl-2-oxobutanoic acid + L-Glutamate (R01214, EC 2.6.1.42). Catalysed by branched-chain amino acid aminotransferase: F1C12_05125.
- L-Valine <=> 3-Methyl-2-oxobutanoic acid. L-Valine + H2O + NAD+ <=> 3-Methyl-2-oxobutanoic acid + Ammonia + NADH + H+ (R01434, EC 1.4.1.9). Catalysed by leucine dehydrogenase: F1C12_19870.
- 2-Methyl-3-oxopropanoate => Propanoyl-CoA. 2-Methyl-3-oxopropanoate + CoA + NAD+ <=> Propanoyl-CoA + CO2 + NADH + H+ (R00922, EC 1.2.1.27). Catalysed by malonate-semialdehyde dehydrogenase (acetylating) / methylmalonate-semialdehyde dehydrogenase: F1C12_00550, F1C12_11785.
- L-Isoleucine <=> (S)-3-Methyl-2-oxopentanoic acid. L-Isoleucine + 2-Oxoglutarate <=> (S)-3-Methyl-2-oxopentanoic acid + L-Glutamate (R02199, EC 2.6.1.42). Catalysed by branched-chain amino acid aminotransferase: F1C12_05125.
- L-3-Aminoisobutanoate <=> (S)-Methylmalonate semialdehyde. L-3-Aminoisobutanoate + 2-Oxoglutarate <=> (S)-Methylmalonate semialdehyde + L-Glutamate (R04188, EC 2.6.1.22). Catalysed by 4-aminobutyrate aminotransferase / (S)-3-amino-2-methylpropionate transaminase / 5-aminovalerate transaminase: gabT (F1C12_02995), F1C12_03025, gabT (F1C12_10275).

The pathway described above: Valine, leucine and isoleucine degradation - Leifsonia shinshuensis
KEGG pathway lse00280
Class: Metabolism > Amino acid metabolism
